Organism: Solanum lycopersicum
Source: TomatoCyc table of 20230103 (computationally predicted pathway/genome database)

Reaction steps:
1. (S)-(+)-allantoin [out] + H+ [out] => (S)-(+)-allantoin [in] + H+ [in] (location: inner membrane (sensu Gram-negative Bacteria))
   no enzyme is linked to this step in the database
2. (S)-(+)-allantoin + H2O => H+ + allantoate (EC 3.5.2.5)
   enzyme: allantoinase, encoded by Solyc02g078400.3
3. 2 H+ + allantoate + H2O => (S)-ureidoglycine + ammonium + CO2 (EC 3.5.3.9)
   enzyme: allantoate amidohydrolase, encoded by Solyc02g068380.3
4. (S)-ureidoglycine + H2O => (S)-ureidoglycolate + ammonium (EC 3.5.3.26)
   enzyme: (S)-ureidoglycine aminohydrolase, encoded by Solyc08g077840.3

Genes (3): Solyc02g078400, Solyc02g068380, Solyc08g077840

This is the pathway allantoin degradation to ureidoglycolate II (ammonia producing)

Identifier: PWY-5698
Pathway class: Allantoin Degradation
Part of: allantoin degradation to glyoxylate II
Evidence in the reference record: experimental

Summary (from the reference record of this pathway):
Many organisms that degrade (S)-(+)-allantoin do so with the concomitant production of ammonia. There are two steps in which ammonia can form during allantoin degradation, and the first of them is the conversion of allantoate to (S)-ureidoglycolate by the enzyme allantoate amidohydrolase, which occurs via the intermediate a (-)-ureidoglycine. Other organisms can perform this conversion in a single step with production of urea (see allantoin degradation to ureidoglycolate I (urea producing)).
